MapMan bin: Chromatin organisation > histone chaperone activities
Species: Zostera marina
Database: MapMan bin assignment (PLAZA 5.0)
Identifier: 12.2
Parent bin: Chromatin organisation
Child terms with annotated genes: Chromatin organisation > histone chaperone activities > CAF1 histone chaperone complex (6); Chromatin organisation > histone chaperone activities > FACT histone chaperone complex (2); Chromatin organisation > histone chaperone activities > HIRA histone chaperone complex (4); Chromatin organisation > histone chaperone activities > histone chaperone (ASF1) (1); Chromatin organisation > histone chaperone activities > histone chaperone (NASP) (1); Chromatin organisation > histone chaperone activities > histone chaperone (NAP) (3)

Chromatin organisation > histone chaperone activities > CAF1 histone chaperone complex (6):
- Zosma01g26090
- Zosma01g26100
- Zosma03g21330
- Zosma03g23820
- Zosma05g16200
- Zosma05g25500

Chromatin organisation > histone chaperone activities > FACT histone chaperone complex (2):
Zosma04g14610 Zosma04g04850

Chromatin organisation > histone chaperone activities > HIRA histone chaperone complex (4):
Zosma05g16340, Zosma03g17260, Zosma03g26980, Zosma04g16010

Chromatin organisation > histone chaperone activities > histone chaperone (ASF1) (1):
Zosma04g20690

Chromatin organisation > histone chaperone activities > histone chaperone (NASP) (1):
- Zosma01g30970

Chromatin organisation > histone chaperone activities > histone chaperone (NAP) (3):
Zosma05g06000, Zosma05g05990, Zosma01g03240
